Glycolysis in Corynebacterium pyruviciproducens ATCC BAA-1742

Class: Carbohydrate degradation. Proteins placed by automatic annotation (unreviewed entries).

Sub-pathway: D-glyceraldehyde 3-phosphate and glycerone phosphate from D-glucose
Step 2 of 4: glucose-6-phosphate isomerase (EC 5.3.1.9). Genes: pgi (HMPREF1219_00043, S2Z3V6)
  alpha-D-glucose 6-phosphate = beta-D-fructose 6-phosphate [RHEA:11816]
Step 3 of 4: 6-phosphofructokinase (EC 2.7.1.11). Genes: pfkA (HMPREF1219_00377, S2Z8D9)
  beta-D-fructose 6-phosphate + ATP = beta-D-fructose 1,6-bisphosphate + ADP + H(+) [RHEA:16109]
Step 4 of 4: fructose-bisphosphate aldolase (EC 4.1.2.13). Genes: HMPREF1219_01521 (S2YVG4)
  beta-D-fructose 1,6-bisphosphate = D-glyceraldehyde 3-phosphate + dihydroxyacetone phosphate [RHEA:14729]

Sub-pathway: D-glyceraldehyde 3-phosphate from glycerone phosphate
Step 1 of 1: triose-phosphate isomerase (EC 5.3.1.1). Genes: tpiA (HMPREF1219_00646, S2ZJM2)
  D-glyceraldehyde 3-phosphate = dihydroxyacetone phosphate [RHEA:18585]

Sub-pathway: pyruvate from D-glyceraldehyde 3-phosphate
Step 2 of 5: phosphoglycerate kinase (EC 2.7.2.3). Genes: pgk (HMPREF1219_00647, S2Z0P5)
  (2R)-3-phosphoglycerate + ATP = (2R)-3-phospho-glyceroyl phosphate + ADP [RHEA:14801]
Step 3 of 5: phosphoglycerate mutase (2,3-diphosphoglycerate-dependent) (EC 5.4.2.11); phosphoglycerate mutase (2,3-diphosphoglycerate-independent) (EC 5.4.2.12). Genes: gpmA (HMPREF1219_02322, S2Z0W2)
  (2R)-2-phosphoglycerate = (2R)-3-phosphoglycerate [RHEA:15901]
Step 4 of 5: phosphopyruvate hydratase (EC 4.2.1.11). Genes: eno (HMPREF1219_00111, S2ZLE4)
  (2R)-2-phosphoglycerate = phosphoenolpyruvate + H2O [RHEA:10164]
Step 5 of 5: pyruvate kinase (EC 2.7.1.40). Genes: HMPREF1219_00901 (S2Z0C1)
  pyruvate + ATP = phosphoenolpyruvate + ADP + H(+) [RHEA:18157]

Not placed at a step:
Other members. Genes: HMPREF1219_01669 (S2YVU9)
